# WDR83
Organism: Homo sapiens

Predicted complexes listed under this subunit:
1. TBC1D3F, ZBTB49, WDR83 [hu.MAP3]
2. SH2B2, GPATCH1, WDR83, DCAF13, ZHX1 [hu.MAP2]
3. TBC1D3F, SH2B2, ZBTB49, WDR83, RIMS4, ZHX1 [hu.MAP3]
4. TBC1D3F, ZNF140, ZBTB49, WDR83, RIMS4, SPATA6 [hu.MAP3]
5. TBC1D3F, SH2B2, ZBTB49, GPSM1, WDR83, RIMS4, ZHX1 [hu.MAP3]
6. TBC1D3F, SH2B2, ZBTB49, RBM15B, WDR83, RIMS4, ZHX1 [hu.MAP3]
7. TBC1D3F, SH2B2, ZBTB49, GPSM1, RBM15B, WDR83, RIMS4, ZHX1 [hu.MAP3]